Phenylalanine metabolism - Methanosarcina mangrovi
KEGG pathway mmaj00360
Organism: Methanosarcina mangrovi (Prokaryotes > Archaea > Methanobacteriota > Methanosarcina)
Genes are placed on KEGG's reference pathway by orthology. The organism may not use every step.
Only part of this genome's gene assignments is listed here.
Class: Metabolism > Amino acid metabolism

## Reactions
  Phenylpyruvate <=> L-Phenylalanine. L-Phenylalanine + 2-Oxoglutarate <=> Phenylpyruvate + L-Glutamate (R00694, EC 2.6.1.9). Catalysed by histidinol-phosphate aminotransferase: hisC (ACSAZL_19985).
  L-Phenylalanine => 2-Phenylacetamide. L-Phenylalanine + Oxygen <=> 2-Phenylacetamide + CO2 (R00698, EC 1.11.1.21). Catalysed by catalase-peroxidase: katG (ACSAZL_15885).
